Organism: Drosophila melanogaster

Reactions catalysed:
PC(16:0/16:0) => PS(16:0/16:0)

Enzyme or complex: Phosphatidylserine synthase 1 (CG4825, isoform A, Dmel\CG4825, UniProt Q9VPD3)